Organism: Erigeron canadensis
Source: MapMan bin assignment (PLAZA 5.0)

Genes assigned to this bin (2):
- ECA233G3999
- ECA233G6019

MapMan bin: Cell wall organisation > cutin and suberin > export > wax lipid exporter (CER5)
Identifier: 21.9.4.2
Parent bin: Cell wall organisation > cutin and suberin > export
